L-arginine biosynthesis in Pseudooceanicola nitratireducens

Class: Amino-acid biosynthesis. Proteins placed by automatic annotation (unreviewed entries).

Sub-pathway: N(2)-acetyl-L-ornithine from L-glutamate
Step 1 of 4: amino-acid N-acetyltransferase (EC 2.3.1.1); glutamate N-acetyltransferase (EC 2.3.1.35). Genes: argJ (SAMN05421762_0303, A0A1I1HLK2)
  L-glutamate + acetyl-CoA = N-acetyl-L-glutamate + CoA + H(+) [RHEA:24292]
  N(2)-acetyl-L-ornithine + L-glutamate = N-acetyl-L-glutamate + L-ornithine [RHEA:15349]
Step 2 of 4: acetylglutamate kinase (EC 2.7.2.8). Genes: argB (SAMN05421762_1051, A0A1I1JR41)
  N-acetyl-L-glutamate + ATP = N-acetyl-L-glutamyl 5-phosphate + ADP [RHEA:14629]
Step 3 of 4: N-acetyl-gamma-glutamyl-phosphate reductase (EC 1.2.1.38). Genes: argC (SAMN05421762_2284, A0A1I1MD47)
  N-acetyl-L-glutamate 5-semialdehyde + phosphate + NADP(+) = N-acetyl-L-glutamyl 5-phosphate + NADPH + H(+) [RHEA:21588]
Step 4 of 4: acetylornithine transaminase (EC 2.6.1.11). Genes: argD (SAMN05421762_1395, A0A1I1K9K0)
  N(2)-acetyl-L-ornithine + 2-oxoglutarate = N-acetyl-L-glutamate 5-semialdehyde + L-glutamate [RHEA:18049]

Sub-pathway: carbamoyl phosphate from bicarbonate
Step 1 of 1: carbamoyl-phosphate synthase (glutamine-hydrolyzing) (EC 6.3.5.5). Genes: carA (SAMN05421762_1225, A0A1I1JW30)
  hydrogencarbonate + L-glutamine + 2 ATP + H2O = carbamoyl phosphate + L-glutamate + 2 ADP + phosphate + 2 H(+) [RHEA:18633]
  L-glutamine + H2O = L-glutamate + NH4(+) [RHEA:15889]
Step 1 of 1: carbamoyl-phosphate synthase (glutamine-hydrolyzing) (EC 6.3.5.5); carbamoyl-phosphate synthase (ammonia) (EC 6.3.4.16). Genes: carB (SAMN05421762_1189, A0A1I1JTE6)
  hydrogencarbonate + L-glutamine + 2 ATP + H2O = carbamoyl phosphate + L-glutamate + 2 ADP + phosphate + 2 H(+) [RHEA:18633]
  hydrogencarbonate + NH4(+) + 2 ATP = carbamoyl phosphate + 2 ADP + phosphate + 2 H(+) [RHEA:18029]

Sub-pathway: L-arginine from L-ornithine and carbamoyl phosphate
Step 2 of 3: argininosuccinate synthase (EC 6.3.4.5). Genes: argG (SAMN05421762_0179, A0A1I1HHB7)
  L-citrulline + L-aspartate + ATP = 2-(N(omega)-L-arginino)succinate + AMP + diphosphate + H(+) [RHEA:10932]
Step 3 of 3: argininosuccinate lyase (EC 4.3.2.1). Genes: argH (SAMN05421762_0711, A0A1I1ILI0)
  2-(N(omega)-L-arginino)succinate = fumarate + L-arginine [RHEA:24020]
